IMP biosynthesis via de novo pathway in Limimaricola pyoseonensis

Class: Purine metabolism. Proteins placed by automatic annotation (unreviewed entries).

Sub-pathway: IMP from 5-formamido-1-(5-phospho-D-ribosyl)imidazole-4-carboxamide
Step 1 of 1: IMP cyclohydrolase (EC 3.5.4.10); phosphoribosylaminoimidazolecarboxamide formyltransferase (EC 2.1.2.3). Genes: purH (SAMN04488567_2050, A0A1G7E8J1)
  IMP + H2O = 5-formamido-1-(5-phospho-D-ribosyl)imidazole-4-carboxamide [RHEA:18445]
  (6R)-10-formyltetrahydrofolate + 5-amino-1-(5-phospho-beta-D-ribosyl)imidazole-4-carboxamide = 5-formamido-1-(5-phospho-D-ribosyl)imidazole-4-carboxamide + (6S)-5,6,7,8-tetrahydrofolate [RHEA:22192]

Sub-pathway: N(1)-(5-phospho-D-ribosyl)glycinamide from 5-phospho-alpha-D-ribose 1-diphosphate
Step 1 of 2: amidophosphoribosyltransferase (EC 2.4.2.14). Genes: purF (SAMN04488567_0537, A0A1G6ZGX7)
  5-phospho-beta-D-ribosylamine + L-glutamate + diphosphate = 5-phospho-alpha-D-ribose 1-diphosphate + L-glutamine + H2O [RHEA:14905]
Step 2 of 2: phosphoribosylamine--glycine ligase (EC 6.3.4.13). Genes: purD (SAMN04488567_1767, A0A1G7D387)
  5-phospho-beta-D-ribosylamine + glycine + ATP = N(1)-(5-phospho-beta-D-ribosyl)glycinamide + ADP + phosphate + H(+) [RHEA:17453]

Sub-pathway: N(2)-formyl-N(1)-(5-phospho-D-ribosyl)glycinamide from N(1)-(5-phospho-D-ribosyl)glycinamide (10-formyl THF route)
Step 1 of 1: phosphoribosylglycinamide formyltransferase 1 (EC 2.1.2.2). Genes: purN (SAMN04488567_0954, A0A1G7AH15)
  N(1)-(5-phospho-beta-D-ribosyl)glycinamide + (6R)-10-formyltetrahydrofolate = N(2)-formyl-N(1)-(5-phospho-beta-D-ribosyl)glycinamide + (6S)-5,6,7,8-tetrahydrofolate + H(+) [RHEA:15053]

Sub-pathway: 5-amino-1-(5-phospho-D-ribosyl)imidazole from N(2)-formyl-N(1)-(5-phospho-D-ribosyl)glycinamide
Step 1 of 2: phosphoribosylformylglycinamidine synthase (EC 6.3.5.3). Genes: purS (SAMN04488567_0801, A0A1G7A3L9), purL (SAMN04488567_2983, A0A1G7GYZ3)
  N(2)-formyl-N(1)-(5-phospho-beta-D-ribosyl)glycinamide + L-glutamine + ATP + H2O = 2-formamido-N(1)-(5-O-phospho-beta-D-ribosyl)acetamidine + L-glutamate + ADP + phosphate + H(+) [RHEA:17129]
Step 1 of 2: phosphoribosylformylglycinamidine synthase (EC 6.3.5.3); glutaminase (EC 3.5.1.2). Genes: purQ (SAMN04488567_0802, A0A1G7A447)
  N(2)-formyl-N(1)-(5-phospho-beta-D-ribosyl)glycinamide + L-glutamine + ATP + H2O = 2-formamido-N(1)-(5-O-phospho-beta-D-ribosyl)acetamidine + L-glutamate + ADP + phosphate + H(+) [RHEA:17129]
  L-glutamine + H2O = L-glutamate + NH4(+) [RHEA:15889]
Step 2 of 2: phosphoribosylformylglycinamidine cyclo-ligase (EC 6.3.3.1). Genes: purM (SAMN04488567_0955, A0A1G7AHF1)
  2-formamido-N(1)-(5-O-phospho-beta-D-ribosyl)acetamidine + ATP = 5-amino-1-(5-phospho-beta-D-ribosyl)imidazole + ADP + phosphate + H(+) [RHEA:23032]

Sub-pathway: 5-amino-1-(5-phospho-D-ribosyl)imidazole-4-carboxylate from 5-amino-1-(5-phospho-D-ribosyl)imidazole (N5-CAIR route)
Step 1 of 2: 5-(carboxyamino)imidazole ribonucleotide synthase (EC 6.3.4.18). Genes: purK (SAMN04488567_3395, A0A1G7IBD8)
  5-amino-1-(5-phospho-beta-D-ribosyl)imidazole + hydrogencarbonate + ATP = 5-carboxyamino-1-(5-phospho-D-ribosyl)imidazole + ADP + phosphate + 2 H(+) [RHEA:19317]
Step 2 of 2: 5-(carboxyamino)imidazole ribonucleotide mutase (EC 5.4.99.18). Genes: purE (SAMN04488567_3396, A0A1G7IBX2)
  5-carboxyamino-1-(5-phospho-D-ribosyl)imidazole + H(+) = 5-amino-1-(5-phospho-D-ribosyl)imidazole-4-carboxylate [RHEA:13193]

Sub-pathway: 5-amino-1-(5-phospho-D-ribosyl)imidazole-4-carboxamide from 5-amino-1-(5-phospho-D-ribosyl)imidazole-4-carboxylate
Step 1 of 2: phosphoribosylaminoimidazolesuccinocarboxamide synthase (EC 6.3.2.6). Genes: purC (SAMN04488567_0800, A0A1G7A6F5)
  5-amino-1-(5-phospho-D-ribosyl)imidazole-4-carboxylate + L-aspartate + ATP = (2S)-2-[5-amino-1-(5-phospho-beta-D-ribosyl)imidazole-4-carboxamido]succinate + ADP + phosphate + 2 H(+) [RHEA:22628]
Step 2 of 2: adenylosuccinate lyase (EC 4.3.2.2). Genes: SAMN04488567_0665 (A0A1G6ZTH1)
  N(6)-(1,2-dicarboxyethyl)-AMP = fumarate + AMP [RHEA:16853]
  (2S)-2-[5-amino-1-(5-phospho-beta-D-ribosyl)imidazole-4-carboxamido]succinate = 5-amino-1-(5-phospho-beta-D-ribosyl)imidazole-4-carboxamide + fumarate [RHEA:23920]

Sub-pathway: formate from 10-formyl-5,6,7,8-tetrahydrofolate
Step 1 of 1: formyltetrahydrofolate deformylase (EC 3.5.1.10). Genes: purU (SAMN04488567_3533, A0A1G7IUK0)
  (6R)-10-formyltetrahydrofolate + H2O = (6S)-5,6,7,8-tetrahydrofolate + formate + H(+) [RHEA:19833]
